One subsystem of AGORA2 Bacillus endophyticus 2102, a genome-scale metabolic model of Bacillus endophyticus 2102, version 2.01: 70 reactions and 27 genes.

reaction | equation | compartment | EC | gene rule | PMID
R07384 | CMP + 2 H+ + Plasmenylethanolamine <-> 1-Alkenyl-2-acylglycerol + CDP-ethanolamine(1-) | cytosol | - | g.25385.CDS.1043 | -
CDP-glycerol polyglycerophosphate glycerophosphotransferase | N-Acetyl-beta-D-mannosaminyl-1,4-N-acetyl-D- glucosaminyldiphosphoundecaprenol + 45 CDPglycerol <-> 45 CMP + 45 H+ + Prenol-45n teichoic acid | cytosol | - | - | -
D-alanine-polyphosphoribitol ligase | 45 D-alanine + 45 ATP + Prenol-45n teichoic acid -> 45 AMP + 45 H2O + 45 Diphosphate + Prenol-45n teichoic acid-alanine substituted | cytosol | - | - | -
Teichoic acid D-alanine substituted export | Peptidoglycan polymer (n-1 subunits) + Prenol-45n teichoic acid-alanine substituted <-> glycerol teichoic acid (n=45), linked, D-ala substituted + Undecaprenyl phosphate | cytosol | - | - | -
UDP-N-acetylglucosamine:undecaprenylphosphate N-acetylglucosamine -1-phosphate transferase | UDP-N-acetyl-alpha-D-glucosamine(2-) + Undecaprenyl phosphate -> UMP + Undecaprenyl diphospho N-acetyl-glucosamine | cytosol | 2.7.8.33 | g.25385.CDS.4950 | -
Minor teichoic acid synthesis (n=30) | H2O + 30 UDP-N-acetyl-D-galactosamine(2-) + 30 UDPglucose <-> minor teichoic acid (acetylgalactosamine glucose phosphate, n=30) + 30 UDP + 30 UMP | cytosol | - | - | -
phospho-N-acetylmuramoyl-pentapeptide-transferase (gamma-glutamate) | UDP-N-acetylmuramoyl-L-alanyl-gamma-D-glutamyl-L-lysyl-D-alanyl-D-alanine + Undecaprenyl phosphate -> Undecaprenyl-diphospho-N-acetylmuramoyl-L-alanyl-gamma-D-glutamyl-L-lysyl-D-alanyl-D-alanine + UMP | cytosol | 2.7.8.13 | g.25385.CDS.1043 | -
UDP-N-acetylglucosamine-N-acetylmuramyl-(pentapeptide)pyrophosphoryl-undecaprenol N-acetylglucosamine transferase | Undecaprenyl-diphospho-N-acetylmuramoyl-L-alanyl-gamma-D-glutamyl-L-lysyl-D-alanyl-D-alanine + UDP-N-acetyl-alpha-D-glucosamine(2-) -> H+ + Undecaprenyl-diphospho-N-acetylmuramoyl-(N-acetylglucosamine)-L-alanyl-gamma-D-glutamyl-L-lysyl-D-alanyl-D-alanine + UDP | cytosol | 2.4.1.227 | g.25385.CDS.1757 | -
glutamine synthetase (uaaGgla) | ATP + Ammonium + Undecaprenyl-diphospho-N-acetylmuramoyl-(N-acetylglucosamine)-L-alanyl-gamma-D-glutamyl-L-lysyl-D-alanyl-D-alanine -> ADP + H+ + phosphate + Undecaprenyl-diphospho-N-acetylmuramoyl-(N-acetylglucosamine)-L-alanyl-D-isoglutaminyl-L-lysyl-D-alanyl-D-alanine | cytosol | 6.3.1.2 | g.25385.CDS.2201 or g.25385.CDS.1189 | -
phospho-N-acetylmuramoyl-pentapeptide-transferase (meso-2,6-diaminopimelate) | Undecaprenyl phosphate + UDP-N-acetylmuramoyl-L-alanyl-D-glutamyl-meso-2,6-diaminopimeloyl-D-alanyl-D-alanine -> Undecaprenyl-diphospho-N-acetylmuramoyl-L-alanyl-D-glutamyl-meso-2,6-diaminopimeloyl-D-alanyl-D-alanine + UMP | cytosol | 2.7.8.13 | g.25385.CDS.1043 | -
UDP-N-acetylglucosamine-N-acetylmuramyl-(pentapeptide)pyrophosphoryl-undecaprenol N-acetylglucosamine transferase | UDP-N-acetyl-alpha-D-glucosamine(2-) + Undecaprenyl-diphospho-N-acetylmuramoyl-L-alanyl-D-glutamyl-meso-2,6-diaminopimeloyl-D-alanyl-D-alanine -> H+ + Undecaprenyl-diphospho-N-acetylmuramoyl-(N-acetylglucosamine)-L-ala-D-glu-meso-2,6-diaminopimeloyl-D-ala-D-ala + UDP | cytosol | 2.4.1.227 | g.25385.CDS.1757 | -
glutamine synthetase (uaagmda) | ATP + Ammonium + Undecaprenyl-diphospho-N-acetylmuramoyl-(N-acetylglucosamine)-L-ala-D-glu-meso-2,6-diaminopimeloyl-D-ala-D-ala -> ADP + H+ + phosphate + Undecaprenyl-diphospho-N-acetylmuramoyl-(N-acetylglucosamine)-L-alanyl-D-glutaminyl-meso-2,6-diaminopimeloyl-D-alanyl-D-alanine | cytosol | 6.3.1.2 | g.25385.CDS.2201 or g.25385.CDS.1189 | -
Peptidoglycan subunit synthesis | Peptidoglycan polymer (n-1 subunits) + H+ + Undecaprenyl-diphospho-N-acetylmuramoyl-(N-acetylglucosamine)-L-ala-D-glu-meso-2,6-diaminopimeloyl-D-ala-D-ala -> Peptidoglycan polymer (n subunits) + CO2 + Undecaprenyl diphosphate | cytosol | - | g.25385.CDS.2430 or g.25385.CDS.3337 or g.25385.CDS.4516 or g.25385.CDS.52 | -
undecaprenyl-diphosphatase | H2O + Undecaprenyl diphosphate -> H+ + phosphate + Undecaprenyl phosphate | cytosol | 3.6.1.27 | g.25385.CDS.254 | -
Teichoic acid glucose substituted export | Peptidoglycan polymer (n-1 subunits) + Prenol-45n teichoic acid-glucose substituted <-> glycerol teichoic acid (n=45), linked, glucose substituted + Undecaprenyl phosphate | cytosol | - | - | -
Teichoic acid unsubstituted export | Peptidoglycan polymer (n-1 subunits) + Prenol-45n teichoic acid <-> glycerol teichoic acid (n=45), linked, unsubstituted + Undecaprenyl phosphate | cytosol | - | - | -
Polyglycerol-phosphate alpha-glucosyltransferase | Prenol-45n teichoic acid + 45 UDPglucose <-> 45 H+ + Prenol-45n teichoic acid-glucose substituted + 45 UDP | cytosol | - | g.25385.CDS.4482 | -
Ethanolamine ammonia-lyase | Ethanolamine -> Acetaldehyde + Ammonium | cytosol | 4.3.1.7 | g.25385.CDS.4672 | -
Ethanolamine phosphorylase | Ethanolamine + phosphate -> (2-Aminoethyl)phosphonate + Hydrogen peroxide | cytosol | 4.99.1.- | g.25385.CDS.4692 | -
glucosamine-1-phosphate N-acetyltransferase | Acetyl-CoA + D-Glucosamine 1-phosphate -> N-Acetyl-D-glucosamine 1-phosphate + CoA + H+ | cytosol | 2.3.1.157 | 1196029.3.4660_5_4.peg | -
glutamine synthetase (uaaAgld) | ATP + Ammonium + Undecaprenyl-diphospho-N-acetylmuramoyl-(N-acetylglucosamine)-L-alanyl-D-glutamyl-L-lysyl-D-alanyl-D-alanine -> ADP + H+ + phosphate + Undecaprenyl-diphospho-N-acetylmuramoyl-(N-acetylglucosamine)-L-alanyl-D-glutaminyl-L-lysyl-D-alanyl-D-alanine | cytosol | 6.3.1.2 | g.25385.CDS.2201 or g.25385.CDS.1189 | -
Hexadecanoyl(palmitoyl)-glycerol-3-phosphate O-acyltransferase | Glycerol 3-phosphate + fa6coa,Iso-C16:0 CoA Isohexadecanoyl-CoA <-> 1-hexadecanoyl-sn-glycerol 3-phosphate + CoA | cytosol | - | g.25385.CDS.1492 and (g.25385.CDS.1891 or g.25385.CDS.1018) | -
isoheptadecanoyl-UDP-glucosyltransferase (monoglucosyl) | 1,2-Diisoheptadecanoyl-sn-glycerol + UDPglucose <-> H+ + Monoglucosyl-1,2 diisoheptadecanoylglycerol + UDP | cytosol | - | g.25385.CDS.1277 | -
isoheptadecanoyl-UDP-glucosyltransferase (diglucosyl) | Monoglucosyl-1,2 diisoheptadecanoylglycerol + UDPglucose <-> Diglucosyl-1,2 diisoheptadecanoylglycerol + H+ + UDP | cytosol | - | g.25385.CDS.1277 | -
isoheptadecanoyl-lipoteichoic acid synthesis (n=24), linked, unsubstituted | 24 CDPglycerol + Diglucosyl-1,2 diisoheptadecanoylglycerol <-> 24 CMP + 24 H+ + Isoheptadecanoyllipoteichoic acid (n=24), linked, unsubstituted | cytosol | 2.7.8.12 | - | -
Isoheptadecanoyl-lipoteichoic acid synthesis n=24 linked glucose substituted | Isoheptadecanoyllipoteichoic acid (n=24), linked, unsubstituted + 24 UDPglucose <-> 24 H+ + Isoheptadecanoyllipoteichoic acid (n=24), linked, glucose substituted + 24 UDP | cytosol | - | g.25385.CDS.4482 | -
Isoheptadecanoyl-lipoteichoic acid synthesis n=24 unlinked D-alanine substituted | 24 D-alanine + 24 ATP + Isoheptadecanoyllipoteichoic acid (n=24), linked, unsubstituted -> 24 AMP + 24 H2O + Isoheptadecanoyllipoteichoic acid (n=24), linked, D-alanine substituted + 24 Diphosphate | cytosol | - | - | -
isoheptadecanoyl-lipoteichoic acid synthesis (n=24), linked, N-acetylglucosamine substituted | Isoheptadecanoyllipoteichoic acid (n=24), linked, unsubstituted + 24 UDP-N-acetyl-alpha-D-glucosamine(2-) <-> 24 H+ + Isoheptadecanoyllipoteichoic acid (n=24), linked, N-acetyl-D-glucosamine + 24 UDP | cytosol | 2.7.8.- | g.25385.CDS.4950 | -
isopentadecanoyl-UDP-glucosyltransferase (monoglucosyl) | 1,2-Diisopentadecanoyl-sn-glycerol + UDPglucose <-> H+ + Monoglucosyl-1,2 diisopentadecanoylglycerol + UDP | cytosol | - | g.25385.CDS.1277 | -
isopentadecanoyl-UDP-glucosyltransferase (diglucosyl) | Monoglucosyl-1,2 diisopentadecanoylglycerol + UDPglucose <-> Diglucosyl-1,2 diisopentadecanoylglycerol + H+ + UDP | cytosol | - | g.25385.CDS.1277 | -
isotetradecanoyl-UDP-glucosyltransferase (monoglucosyl) | 1,2-Diisotetradecanoyl-sn-glycerol + UDPglucose <-> H+ + Monoglucosyl-1,2 diisotetradecanoylglycerol + UDP | cytosol | - | g.25385.CDS.1277 | -
isotetradecanoyl-UDP-glucosyltransferase (diglucosyl) | Monoglucosyl-1,2 diisotetradecanoylglycerol + UDPglucose <-> Diglucosyl-1,2 diisotetradecanoylglycerol + H+ + UDP | cytosol | - | g.25385.CDS.1277 | -
isohexadecanoyl-UDP-glucosyltransferase (monoglucosyl) | 1,2-Diisohexadecanoyl-sn-glycerol + UDPglucose <-> H+ + Monoglucosyl-1,2 diisohexadecanoylglycerol + UDP | cytosol | - | g.25385.CDS.1277 | -
isohexadecanoyl-UDP-glucosyltransferase (diglucosyl) | Monoglucosyl-1,2 diisohexadecanoylglycerol + UDPglucose <-> Diglucosyl-1,2 diisohexadecanoylglycerol + H+ + UDP | cytosol | - | g.25385.CDS.1277 | -
Myristoyl-UDP-glucosyltransferase monoglucosyl | 1,2-Diacyl-sn-glycerol (ditetradecanoyl, n-C14:0) + UDPglucose <-> H+ + Monoglucosyl-1,2 dimyristoylglycerol + UDP | cytosol | - | g.25385.CDS.1277 | -
Myristoyl-UDP-glucosyltransferase diglucosyl | Monoglucosyl-1,2 dimyristoylglycerol + UDPglucose <-> Diglucosyl-1,2 dimyristoylglycerol + H+ + UDP | cytosol | - | g.25385.CDS.1277 | -
phosphoglucosamine mutase | D-Glucosamine 1-phosphate <-> D-Glucosamine 6-phosphate | cytosol | 5.4.2.10 | 1196029.3.5145_3.peg | -
Palmitoyl-UDP-glucosyltransferase monoglucosyl | 1,2-Diacyl-sn-glycerol (dihexadecanoyl, n-C16:0) + UDPglucose <-> H+ + Monoglucosyl-1,2 dipalmitoylglycerol + UDP | cytosol | - | g.25385.CDS.1277 | -
Palmitoyl-UDP-glucosyltransferase diglucosyl | Monoglucosyl-1,2 dipalmitoylglycerol + UDPglucose <-> Diglucosyl-1,2 dipalmitoylglycerol + H+ + UDP | cytosol | - | g.25385.CDS.1277 | -
Stearoyl-glycerol-3-phosphate O-acyltransferase | Glycerol 3-phosphate + Stearoyl-CoA (n-C18:0CoA) -> 1-octadecanoyl-sn-glycerol 3-phosphate + CoA | cytosol | - | (g.25385.CDS.1018 or g.25385.CDS.1891) and g.25385.CDS.1492 | -
Stearoyl-UDP-glucosyltransferase monoglucosyl | 1,2-Diacyl-sn-glycerol (dioctadecanoyl, n-C18:0) + UDPglucose -> H+ + Monoglucosyl-1,2 distearoylglycerol + UDP | cytosol | - | g.25385.CDS.1277 | -
Stearoyl-UDP-glucosyltransferase diglucosyl | Monoglucosyl-1,2 distearoylglycerol + UDPglucose -> Diglucosyl-1,2 distearoylglycerol + H+ + UDP | cytosol | - | g.25385.CDS.1277 | -
stearoyl-lipoteichoic acid synthesis (n=24), linked, unsubstituted | 24 CDPglycerol + Diglucosyl-1,2 distearoylglycerol <-> 24 CMP + 24 H+ + Stearoyllipoteichoic acid (n=24), linked, unsubstituted | cytosol | 2.7.8.12 | - | -
Stearoyl-lipoteichoic acsd synthesis n=24 linked glucose substituted | Stearoyllipoteichoic acid (n=24), linked, unsubstituted + 24 UDPglucose <-> 24 H+ + Stearoyllipoteichoic acid (n=24), linked, glucose substituted + 24 UDP | cytosol | - | g.25385.CDS.4482 | -
Stearoyl-lipoteichoic acid synthesis n=24 unlinked D-alanine substituted | 24 D-alanine + 24 ATP + Stearoyllipoteichoic acid (n=24), linked, unsubstituted -> 24 AMP + 24 H2O + 24 Diphosphate + Stearoyllipoteichoic acid (n=24), linked, D-alanine substituted | cytosol | - | - | -
stearoyl-lipoteichoic acid synthesis (n=24), linked, N-acetylglucosamine substituted | Stearoyllipoteichoic acid (n=24), linked, unsubstituted + 24 UDP-N-acetyl-alpha-D-glucosamine(2-) <-> 24 H+ + Stearoyllipoteichoic acid (n=24), linked, N-acetyl-D-glucosamine + 24 UDP | cytosol | 2.7.8.- | g.25385.CDS.4950 | -
Tetradecanoyl-CoA(myristoyl)-glycerol-3-phosphate O-acyltransferase | Glycerol 3-phosphate + Tetradecanoyl-CoA (n-C14:0CoA) <-> 1-tetradecanoyl-sn-glycerol 3-phosphate + CoA | cytosol | - | g.25385.CDS.1492 and (g.25385.CDS.1891 or g.25385.CDS.1018) | -
anteisoheptadecanoyl-lipoteichoic acid synthesis (n=24), linked, unsubstituted | 24 CDPglycerol + Diglucosyl-1,2 dianteisoheptadecanoylglycerol <-> Anteisoheptadecanoyllipoteichoic acid (n=24), linked, unsubstituted + 24 CMP + 24 H+ | cytosol | 2.7.8.12 | - | -
Anteisoheptadecanoyl-lipoteichoic acid synthesis n=24 linked glucose substituted | Anteisoheptadecanoyllipoteichoic acid (n=24), linked, unsubstituted + 24 UDPglucose <-> Anteisoheptadecanoyllipoteichoic acid (n=24), linked, glucose substituted + 24 H+ + 24 UDP | cytosol | - | g.25385.CDS.4482 | -
Anteisoheptadecanoyl-lipoteichoic acid synthesis n=24 unlinked D-alanine substituted | Anteisoheptadecanoyllipoteichoic acid (n=24), linked, unsubstituted + 24 D-alanine + 24 ATP -> Anteisoheptadecanoyllipoteichoic acid (n=24), linked, D-alanine substituted + 24 AMP + 24 H2O + 24 Diphosphate | cytosol | - | - | -
anteisoheptadecanoyl-lipoteichoic acid synthesis (n=24), linked, N-acetylglucosamine substituted | Anteisoheptadecanoyllipoteichoic acid (n=24), linked, unsubstituted + 24 UDP-N-acetyl-alpha-D-glucosamine(2-) <-> Anteisoheptadecanoyllipoteichoic acid (n=24), linked, N-acetyl-D-glucosamine + 24 H+ + 24 UDP | cytosol | 2.7.8.- | g.25385.CDS.4950 | -
Myristoyl-lipoteichoic acid synthesis n=24 linked glucose substituted | Myristoyllipoteichoic acid (n=24), linked, unsubstituted + 24 UDPglucose <-> 24 H+ + Myristoyllipoteichoic acid (n=24), linked, glucose substituted + 24 UDP | cytosol | - | g.25385.CDS.4482 | -
Palmitoyl-lipoteichoic acid synthesis n=24 linked glucose substituted | Palmitoyllipoteichoic acid (n=24), linked, unsubstituted + 24 UDPglucose <-> 24 H+ + Palmitoyllipoteichoic acid (n=24), linked, glucose substituted + 24 UDP | cytosol | - | g.25385.CDS.4482 | -
Anteisopentadecanoyl-lipoteichoic acid synthesis n=24 linked glucose substituted | Anteisopentadecanoyllipoteichoic acid (n=24), linked, unsubstituted + 24 UDPglucose <-> Anteisopentadecanoyllipoteichoic acid (n=24), linked, glucose substituted + 24 H+ + 24 UDP | cytosol | - | g.25385.CDS.4482 | -
Isotetradecanoyl-lipoteichoic acid synthesis n=24 linked glucose substituted | Isotetradecanoyllipoteichoic acid (n=24), linked, unsubstituted + 24 UDPglucose <-> 24 H+ + Isotetradecanoyllipoteichoic acid (n=24), linked, glucose substituted + 24 UDP | cytosol | - | g.25385.CDS.4482 | -
Isopentadecanoyl-lipoteichoic acid synthesis n=24 linked glucose substituted | Isopentadecanoyllipoteichoic acid (n=24), linked, unsubstituted + 24 UDPglucose <-> 24 H+ + Isopentadecanoyllipoteichoic acid (n=24), linked, glucose substituted + 24 UDP | cytosol | - | g.25385.CDS.4482 | -
Isohexadecanoyl-lipoteichoic acid synthesis n=24 linked glucose substituted | Isohexadecanoyllipoteichoic acid (n=24), linked, unsubstituted + 24 UDPglucose <-> 24 H+ + Isohexadecanoyllipoteichoic acid (n=24), linked, glucose substituted + 24 UDP | cytosol | - | g.25385.CDS.4482 | -
myristoyl-lipoteichoic acid synthesis (n=24), linked, N-acetylglucosamine substituted | Myristoyllipoteichoic acid (n=24), linked, unsubstituted + 24 UDP-N-acetyl-alpha-D-glucosamine(2-) <-> 24 H+ + Myristoyllipoteichoic acid (n=24), linked, N-acetyl-D-glucosamine + 24 UDP | cytosol | 2.7.8.- | g.25385.CDS.4950 | -
palmitoyl-lipoteichoic acid synthesis (n=24), linked, N-acetylglucosamine substituted | Palmitoyllipoteichoic acid (n=24), linked, unsubstituted + 24 UDP-N-acetyl-alpha-D-glucosamine(2-) <-> 24 H+ + Palmitoyllipoteichoic acid (n=24), linked, N-acetyl-D-glucosamine + 24 UDP | cytosol | 2.7.8.- | g.25385.CDS.4950 | -
anteisopentadecanoyl-lipoteichoic acid synthesis (n=24), linked, N-acetylglucosamine substituted | Anteisopentadecanoyllipoteichoic acid (n=24), linked, unsubstituted + 24 UDP-N-acetyl-alpha-D-glucosamine(2-) <-> Anteisopentadecanoyllipoteichoic acid (n=24), linked, N-acetyl-D-glucosamine + 24 H+ + 24 UDP | cytosol | 2.7.8.- | g.25385.CDS.4950 | -
isotetradecanoyl-lipoteichoic acid synthesis (n=24), linked, N-acetylglucosamine substituted | Isotetradecanoyllipoteichoic acid (n=24), linked, unsubstituted + 24 UDP-N-acetyl-alpha-D-glucosamine(2-) <-> 24 H+ + Isotetradecanoyllipoteichoic acid (n=24), linked, N-acetyl-D-glucosamine + 24 UDP | cytosol | 2.7.8.- | g.25385.CDS.4950 | -
isopentadecanoyl-lipoteichoic acid synthesis (n=24), linked, N-acetylglucosamine substituted | Isopentadecanoyllipoteichoic acid (n=24), linked, unsubstituted + 24 UDP-N-acetyl-alpha-D-glucosamine(2-) <-> 24 H+ + Isopentadecanoyllipoteichoic acid (n=24), linked, N-acetyl-D-glucosamine + 24 UDP | cytosol | 2.7.8.- | g.25385.CDS.4950 | -
isohexadecanoyl-lipoteichoic acid synthesis (n=24), linked, N-acetylglucosamine substituted | Isohexadecanoyllipoteichoic acid (n=24), linked, unsubstituted + 24 UDP-N-acetyl-alpha-D-glucosamine(2-) <-> 24 H+ + Isohexadecanoyllipoteichoic acid (n=24), linked, N-acetyl-D-glucosamine + 24 UDP | cytosol | 2.7.8.- | g.25385.CDS.4950 | -
UDP-N-acetylenolpyruvoylglucosamine reductase | H+ + NADPH + UDP-N-acetyl-3-O-(1-carboxyvinyl)-D-glucosamine -> NADP+ + UDP-N-acetylmuramate | cytosol | 1.1.1.158 | g.25385.CDS.1453 | -
UDP-N-acetylmuramoyl-L-alanine synthetase | L-alanine + ATP + UDP-N-acetylmuramate -> ADP + H+ + phosphate + UDP-N-acetylmuramoyl-L-alanine | cytosol | 6.3.2.8 | g.25385.CDS.317 | -
UDP-N-acetylmuramoyl-L-alanyl-D-glutamate synthetase | ATP + D-Glutamate + UDP-N-acetylmuramoyl-L-alanine -> ADP + H+ + phosphate + UDP-N-acetylmuramoyl-L-alanyl-D-glutamate | cytosol | 6.3.2.9 | g.25385.CDS.1566 | -
UDP-N-acetylmuramoyl-L-alanyl-D-glutamyl-meso-2,6-diaminopimelate synthetase | meso-2,6-Diaminoheptanedioate + ATP + UDP-N-acetylmuramoyl-L-alanyl-D-glutamate -> ADP + H+ + phosphate + UDP-N-acetylmuramoyl-L-alanyl-D-gamma-glutamyl-meso-2,6-diaminopimelate | cytosol | 6.3.2.13 | g.25385.CDS.4041 or g.25385.CDS.1173 | -
UDP-N-acetylmuramoyl-L-alanyl-D-glutamyl-meso-2,6-diaminopimeloyl-D-alanyl-D-alanine synthetase | D-Alanyl-D-alanine + ATP + UDP-N-acetylmuramoyl-L-alanyl-D-gamma-glutamyl-meso-2,6-diaminopimelate -> ADP + H+ + phosphate + UDP-N-acetylmuramoyl-L-alanyl-D-glutamyl-meso-2,6-diaminopimeloyl-D-alanyl-D-alanine | cytosol | 6.3.2.15 | g.25385.CDS.4576 | -
Undecaprenyl diphosphate synthase | Farnesyl diphosphate + 8 Isopentenyl diphosphate -> 8 Diphosphate + Undecaprenyl diphosphate | cytosol | 2.5.1.31 | g.25385.CDS.1275 | -
URFGTT | 2-Octaprenyl-6-methoxy-1,4-benzoquinone + S-Adenosyl-L-methionine -> 2-Octaprenyl-3-methyl-6-methoxy-1,4-benzoquinone + S-Adenosyl-L-homocysteine + H+ | cytosol | 2.1.1.- | 1196029.3.1197_13.peg | -

Subsystem: Cell wall biosynthesis